One subsystem of EMBL GEMs Bhargavaea cecembensis DSE10, a genome-scale metabolic model of Bhargavaea cecembensis DSE10: 4 reactions and 3 genes.
The model file names no subsystems; reactions are grouped by the subsystem or pathway that their identifiers have in BiGG, VMH, KEGG or MetaCyc, so a group may be only a fragment of its pathway.

1. Allantoin transport in via proton symport
   Allantoin [extracellular space] + H+ [extracellular space] <-> Allantoin [cytosol] + H+ [cytosol]

2. Deoxyadenosine kinase, EC 2.7.1.76
   ATP + Deoxyadenosine -> ADP + DAMP + H+  (cytosol)
   Genes: WP_008301504.1

3. Deoxyguanosine kinase, EC 2.7.1.113, 2.7.1.145, 2.7.1.74
   ATP + Deoxyguanosine -> ADP + DGMP + H+  (cytosol)
   Genes: WP_008301503.1

4. Nucleoside diphosphate kinase  ATPIDP, EC 2.7.4.6
   ATP + IDP -> ADP + ITP  (cytosol)
   Genes: WP_035001220.1

Genes: WP_008301504.1, WP_008301503.1, WP_035001220.1

Subsystem: Purine metabolism